Organism: Niallia alba. Proteins placed by automatic annotation (unreviewed entries).

Member: galactokinase (EC 2.7.1.6). Genes: galK (HHU08_07485, A0A7Y0PM11)
  alpha-D-galactose + ATP = alpha-D-galactose 1-phosphate + ADP + H(+) [RHEA:13553]
Member: UDP-glucose--hexose-1-phosphate uridylyltransferase (EC 2.7.7.12). Genes: galT (HHU08_07495, A0A7Y0PLF0)
  alpha-D-galactose 1-phosphate + UDP-alpha-D-glucose = alpha-D-glucose 1-phosphate + UDP-alpha-D-galactose [RHEA:13989]
Member: UDP-glucose 4-epimerase (EC 5.1.3.2). Genes: galE (HHU08_07490, A0A7Y0PLC4), galE (HHU08_20200, A0A7Y0PQ82)
  UDP-alpha-D-glucose = UDP-alpha-D-galactose [RHEA:22168]

Pathway: galactose metabolism (carbohydrate metabolism) in Niallia alba.
